MapMan bin: Photosynthesis > photophosphorylation > linear electron flow > ferredoxin-NADP reductase (FNR) activity > FNR membrane-tethering > FNR-recruitment protein (TROL)
Species: Secale cereale
Database: MapMan bin assignment (PLAZA 5.0)
Identifier: 1.1.5.2.2.1
Parent bin: Photosynthesis > photophosphorylation > linear electron flow > ferredoxin-NADP reductase (FNR) activity > FNR membrane-tethering

Genes assigned to this bin (1):
- GWHGASIY017703
